Organism: Miscanthus sinensis
Source: MapMan bin assignment (PLAZA 5.0)

Genes assigned to this bin (2):
- Misin11G183700
- Misin12G192900

MapMan bin: Cell cycle organisation > organelle division > plastid division > FtsZ ring placement > MinD-interacting factor (MCD1)
Identifier: 13.6.1.2.2
Parent bin: Cell cycle organisation > organelle division > plastid division > FtsZ ring placement
